Organism: Homo sapiens
Evidence: text mining, prediction, high-throughput screens or automatic expansion of pathway diagrams; not curated as such by hand

Text-mined or predicted regulation:
BHLHE41 (Class E basic helix-loop-helix protein 41) induces transcription of [this gene product] [ExTRI; PMID 22355045]
NR0B2 (Nuclear receptor subfamily 0 group B member 2) induces transcription of [this gene product] [ExTRI; PMID 24318876]
NR2F1 (COUP transcription factor 1) represses transcription of [this gene product] [ExTRI, GEREDB; PMID 8810289]
Transcription factors without a cited paper, each regulates transcription of [this gene product]: FOS [PAZAR, DoRothEA confidence D]

Target: CYP2D6
Identifier: P10635
Protein name: Cytochrome P450 2D6